A KEGG organism pathway
Organism: Pseudomonas berkeleyensis MSPm1
Genes are placed on KEGG's reference pathway by orthology. The organism may not use every step.
Only part of this genome's gene assignments is listed here.

[Reactions]
- 7,8-Dihydroneopterin => 6-(Hydroxymethyl)-7,8-dihydropterin. 7,8-Dihydroneopterin <=> Glycolaldehyde + 6-(Hydroxymethyl)-7,8-dihydropterin (R03504, EC 4.1.2.25). Catalysed by 7,8-dihydroneopterin aldolase/epimerase/oxygenase: folB (HS968_22540).
- 6-(Hydroxymethyl)-7,8-dihydropterin => 6-Hydroxymethyl-7,8-dihydropterin diphosphate. ATP + 6-(Hydroxymethyl)-7,8-dihydropterin <=> AMP + 6-Hydroxymethyl-7,8-dihydropterin diphosphate (R03503, EC 2.7.6.3). Catalysed by 2-amino-4-hydroxy-6-hydroxymethyldihydropteridine diphosphokinase: folK (HS968_22535).
- 6-(Hydroxymethyl)-7,8-dihydropterin => Dihydropteroate. 6-(Hydroxymethyl)-7,8-dihydropterin + 4-Aminobenzoate <=> Dihydropteroate + H2O (R03066, EC 2.5.1.15). Catalysed by dihydropteroate synthase: folP (HS968_05560).
- 6-Hydroxymethyl-7,8-dihydropterin diphosphate => Dihydropteroate. 6-Hydroxymethyl-7,8-dihydropterin diphosphate + 4-Aminobenzoate <=> Diphosphate + Dihydropteroate (R03067, EC 2.5.1.15). Catalysed by dihydropteroate synthase: folP.
- 7-Carboxy-7-carbaguanine => 7-Cyano-7-carbaguanine. 2 ATP + Ammonia + 7-Carboxy-7-carbaguanine <=> 2 AMP + 2 Diphosphate + 7-Cyano-7-carbaguanine (R09978, EC 6.3.4.20). Catalysed by 7-cyano-7-deazaguanine synthase: queC (HS968_07445).
- Precursor Z => Molybdopterin. Precursor Z + 2 Thiocarboxy-[sulfur-carrier protein] <=> Molybdopterin + 2 Sulfur-carrier protein (R09395, EC 2.8.1.12). Catalysed by molybdopterin synthase catalytic subunit: moaE (HS968_06025).
- 7,8-Dihydroneopterin => 7,8-Dihydroxanthopterin. 7,8-Dihydroneopterin + Oxygen <=> 7,8-Dihydroxanthopterin + Formate + Glycolaldehyde (R11037, EC 1.13.11.81). Catalysed by 7,8-dihydroneopterin aldolase/epimerase/oxygenase: folB.
- 7,8-Dihydroneopterin <=> 7,8-Dihydromonapterin (R11073, EC 5.1.99.8). Catalysed by 7,8-dihydroneopterin aldolase/epimerase/oxygenase: folB.
- Chorismate => 4-Amino-4-deoxychorismate. Chorismate + L-Glutamine <=> 4-Amino-4-deoxychorismate + L-Glutamate (R01716, EC 2.6.1.85). Catalysed by para-aminobenzoate synthetase component I: pabB (HS968_14525).

Name of this pathway: Folate biosynthesis - Pseudomonas berkeleyensis MSPm1
KEGG pathway pber00790
Class: Metabolism > Metabolism of cofactors and vitamins

[Modules complete in this genome]
- PreQ1 biosynthesis, GTP => 7-Aminomethyl-7-deazaguanine (M00988)
